AGORA2 Lachnospiraceae bacterium 2 1 58FAA: Purine synthesis
Organism: Lachnospiraceae bacterium 2 1 58FAA
10 reactions and 8 genes.
Reactions are grouped by the subsystem they have in other AGORA2 strains.

1. adenylsuccinate lyase (ADSL1r), EC 4.3.2.2
   N6-(1,2-Dicarboxyethyl)-AMP ⇌ AMP + Fumarate  (cytoplasm)

2. Phosphoribosylaminoimidazolecarboxamide Formyltransferase (AICART), EC 2.1.2.3
   10-Formyltetrahydrofolate + 5-Amino-1-(5-Phospho-D-ribosyl)imidazole-4-carboxamide ⇌ 5-Formamido-1-(5-phospho-D-ribosyl)imidazole-4-carboxamide + 5,6,7,8-Tetrahydrofolate  (cytoplasm)
   Genes: HMPREF0991_RS11965 and HMPREF0991_RS11965

3. IMP Cyclohydrolase (IMPC), EC 2.1.2.3, 3.5.4.10
   H2O + IMP ⇌ 5-Formamido-1-(5-phospho-D-ribosyl)imidazole-4-carboxamide  (cytoplasm)
   Genes: HMPREF0991_RS11965 and HMPREF0991_RS11965

4. Glutamine Phosphoribosyldiphosphate Amidotransferase (GLUPRT), EC 2.4.2.14
   L-glutamine + H2O + 5-Phospho-alpha-D-ribose 1-diphosphate → L-glutamate + Diphosphate + 5-Phospho-beta-D-ribosylamine  (cytoplasm)
   Genes: HMPREF0991_RS04600

5. phosphoribosylglycinamide synthetase (PRAGS), EC 6.3.4.13
   ATP + Glycine + 5-Phospho-beta-D-ribosylamine → ADP + N1-(5-Phospho-D-ribosyl)glycinamide + H+ + phosphate  (cytoplasm)
   Genes: HMPREF0991_RS08520

6. phosphoribosylglycinamide formyltransferase, irreversible (GARFTi), EC 2.1.2.2
   10-Formyltetrahydrofolate + N1-(5-Phospho-D-ribosyl)glycinamide → N2-Formyl-N1-(5-phospho-D-ribosyl)glycinamide + H+ + 5,6,7,8-Tetrahydrofolate  (cytoplasm)
   Genes: HMPREF0991_RS08525

7. Phosphoribosylformylglycinamidine Synthase (PRFGS), EC 6.3.5.3
   ATP + N2-Formyl-N1-(5-phospho-D-ribosyl)glycinamide + L-glutamine + H2O → ADP + 2-(Formamido)-N1-(5-phospho-D-ribosyl)acetamidine + L-glutamate + H+ + phosphate  (cytoplasm)
   Genes: unknown gene and HMPREF0991_RS00950 and HMPREF0991_RS00950

8. phosphoribosylaminoimidazole synthase (PRAIS), EC 6.3.3.1
   ATP + 2-(Formamido)-N1-(5-phospho-D-ribosyl)acetamidine → ADP + 5-amino-1-(5-phospho-D-ribosyl)imidazole + 2 H+ + phosphate  (cytoplasm)
   Genes: HMPREF0991_RS08530

9. Phosphoribosylaminoimidazole carboxylase (AIRC4), EC 4.1.1.21
   5-amino-1-(5-phospho-D-ribosyl)imidazole + ATP + Bicarbonate → 5-amino-1-(5-phospho-D-ribosyl)imidazole-4-carboxylate + ADP + H+ + phosphate  (cytoplasm)
   Genes: unknown gene and HMPREF0991_RS08535

10. phosphoribosylaminoimidazolesuccinocarboxamide synthase (PRASCSi), EC 6.3.2.6
   5-amino-1-(5-phospho-D-ribosyl)imidazole-4-carboxylate + L-aspartate + ATP → (S)-2-[5-Amino-1-(5-phospho-D-ribosyl)imidazole-4-carboxamido]succinate + ADP + H+ + phosphate  (cytoplasm)
   Genes: HMPREF0991_RS04605

Genes: HMPREF0991_RS11965, HMPREF0991_RS08535, HMPREF0991_RS08525, HMPREF0991_RS04600, HMPREF0991_RS08520, HMPREF0991_RS08530, HMPREF0991_RS04605, HMPREF0991_RS00950